Gut microbiome atlas model msp_1216: Fatty acid biosynthesis
Organism: unclassified Ruminococcaceae (metagenomic species pangenome msp_1216)
10 reactions.
The model file names no subsystems; reactions are grouped by the subsystem or pathway that their identifiers have in BiGG, VMH, KEGG or MetaCyc, so a group may be only a fragment of its pathway.

1. Acetyl-CoA:carbon-dioxide ligase (ADP-forming), EC 6.4.1.2
   ATP + Acetyl-CoA + H2CO3 <=> ADP + Phosphate + H+ + Malonyl-CoA  (cytosol)

2. Palmitate:CoA ligase (AMP-forming), EC 6.2.1.3
   ATP + CoA + H+ + Palmitate => PPi + AMP + Palmitoyl-CoA  (cytosol)

3. (3R)-3-Hydroxypalmitoyl-[acyl-carrier-protein]:NADP+ oxidoreductase, EC 1.1.1.100, 2.3.1.85, 2.3.1.86
   NADPH + H+ + 3-oxohexadecanoyl-acp => NADP + R-3-hydroxypalmitoyl-acyl-carrierprotein-  (cytosol)

4. (3R)-3-Hydroxyhexanoyl-[acyl-carrier-protein]:NADP+ oxidoreductase, EC 1.1.1.100, 2.3.1.85, 2.3.1.86
   NADPH + H+ + 3-Oxohexanoyl-[acp] => NADP + D-3-Hydroxyhexanoyl-[acp]  (cytosol)

5. (3R)-3-Hydroxydecanoyl-[acyl-carrier-protein]:NADP+ oxidoreductase, EC 1.1.1.100, 2.3.1.85, 2.3.1.86
   NADPH + H+ + 3-oxodecanoyl-acp => NADP + (R)-3-Hydroxydecanoyl-[acyl-carrier protein]  (cytosol)

6. (3R)-3-Hydroxybutanoyl-[acyl-carrier protein]:NADP+ oxidoreductase, EC 1.1.1.100, 2.3.1.85, 2.3.1.86
   NADP + (R)-3-Hydroxybutanoyl-[acyl-carrier protein] <=> NADPH + H+ + Acetoacetyl-ACP  (cytosol)

7. (3R)-3-Hydroxydodecanoyl-[acyl-carrier-protein]:NADP+ oxidoreductase, EC 1.1.1.100, 2.3.1.85, 2.3.1.86
   NADPH + H+ + 3-oxododecanoyl-acp => NADP + D-3-Hydroxydodecanoyl-[acp]  (cytosol)

8. (3R)-3-Hydroxyoctanoyl-[acyl-carrier-protein]:NADP+ oxidoreductase, EC 1.1.1.100, 2.3.1.85, 2.3.1.86
   NADPH + H+ + 3-oxooctanoyl-acp => NADP + (R)-3-Hydroxyoctanoyl-[acyl-carrier protein]  (cytosol)

9. (3R)-3-Hydroxytetradecanoyl-[acyl-carrier-protein]:NADP+, EC 1.1.1.100, 2.3.1.85, 2.3.1.86
   NADPH + H+ + 3-oxotetradecanoyl-acp => NADP + HMA  (cytosol)

10. 3oxoacyl-acp reductase (c18:0), EC 1.1.1.100
   NADPH + H+ + 3-Oxostearoyl-[acp] => NADP + 3-Hydroxystearoyl-[acp]  (cytosol)